Pathway: Lysine biosynthesis - Rickettsiales bacterium Ac37b
KEGG pathway rbt00300
Organism: Rickettsiales bacterium Ac37b (Prokaryotes > Bacteria > Alphaproteobacteria > unclassified Rickettsiales)
Genes are placed on KEGG's reference pathway by orthology. The organism may not use every step.
Class: Metabolism > Amino acid metabolism

[Lysine biosynthesis, succinyl-DAP pathway, aspartate => lysine (module M00016, complete in this genome)]
1) L-Aspartate => 4-Phospho-L-aspartate. ATP + L-Aspartate <=> ADP + 4-Phospho-L-aspartate (R00480, EC 2.7.2.4). Catalysed by aspartate kinase: lysC (NOVO_06620).
2) 4-Phospho-L-aspartate => L-Aspartate 4-semialdehyde. L-Aspartate 4-semialdehyde + Orthophosphate + NADP+ <=> 4-Phospho-L-aspartate + NADPH + H+ (R02291, EC 1.2.1.11). Catalysed by aspartate-semialdehyde dehydrogenase: asd2 (NOVO_08580).
3) L-Aspartate 4-semialdehyde => (2S,4S)-4-Hydroxy-2,3,4,5-tetrahydrodipicolinate. L-Aspartate 4-semialdehyde + Pyruvate <=> (2S,4S)-4-Hydroxy-2,3,4,5-tetrahydrodipicolinate + H2O (R10147, EC 4.3.3.7). Catalysed by 4-hydroxy-tetrahydrodipicolinate synthase: mosA (NOVO_08490).
4) (2S,4S)-4-Hydroxy-2,3,4,5-tetrahydrodipicolinate => 2,3,4,5-Tetrahydrodipicolinate. 2,3,4,5-Tetrahydrodipicolinate + NAD+ + H2O <=> (2S,4S)-4-Hydroxy-2,3,4,5-tetrahydrodipicolinate + NADH + H+ (R04198, EC 1.17.1.8). Catalysed by 4-hydroxy-tetrahydrodipicolinate reductase: dapB (NOVO_05050). Alternatively: 2,3,4,5-Tetrahydrodipicolinate + NADP+ + H2O <=> (2S,4S)-4-Hydroxy-2,3,4,5-tetrahydrodipicolinate + NADPH + H+ (R04199, EC 1.17.1.8). Catalysed by 4-hydroxy-tetrahydrodipicolinate reductase: dapB.
5) 2,3,4,5-Tetrahydrodipicolinate => N-Succinyl-2-L-amino-6-oxoheptanedioate. Succinyl-CoA + 2,3,4,5-Tetrahydrodipicolinate + H2O <=> CoA + N-Succinyl-2-L-amino-6-oxoheptanedioate (R04365, EC 2.3.1.117). Catalysed by 2,3,4,5-tetrahydropyridine-2,6-dicarboxylate N-succinyltransferase: dapD (NOVO_05395).
6) N-Succinyl-2-L-amino-6-oxoheptanedioate <=> N-Succinyl-LL-2,6-diaminoheptanedioate. N-Succinyl-LL-2,6-diaminoheptanedioate + 2-Oxoglutarate <=> N-Succinyl-2-L-amino-6-oxoheptanedioate + L-Glutamate (R04475, EC 2.6.1.17). Catalysed by acetylornithine/N-succinyldiaminopimelate aminotransferase: astC (NOVO_05260).
7) N-Succinyl-LL-2,6-diaminoheptanedioate => LL-2,6-Diaminoheptanedioate. N-Succinyl-LL-2,6-diaminoheptanedioate + H2O <=> Succinate + LL-2,6-Diaminoheptanedioate (R02734, EC 3.5.1.18). Catalysed by succinyl-diaminopimelate desuccinylase: dapE (NOVO_05390).
8) LL-2,6-Diaminoheptanedioate <=> meso-2,6-Diaminoheptanedioate (R02735, EC 5.1.1.7). Catalysed by diaminopimelate epimerase: dapF (NOVO_01950).
9) meso-2,6-Diaminoheptanedioate => L-Lysine. meso-2,6-Diaminoheptanedioate <=> L-Lysine + CO2 (R00451, EC 4.1.1.20). Catalysed by diaminopimelate decarboxylase: lysA (NOVO_05860).

[Further reactions]
  meso-2,6-Diaminoheptanedioate => UDP-N-acetylmuramoyl-L-alanyl-gamma-D-glutamyl-meso-2,6-diaminopimelate. ATP + UDP-N-acetylmuramoyl-L-alanyl-D-glutamate + meso-2,6-Diaminoheptanedioate <=> ADP + Orthophosphate + UDP-N-acetylmuramoyl-L-alanyl-gamma-D-glutamyl-meso-2,6-diaminopimelate (R02788, EC 6.3.2.13). Catalysed by UDP-N-acetylmuramoyl-L-alanyl-D-glutamate--2,6-diaminopimelate ligase: murE (NOVO_00075).
  UDP-N-acetylmuramoyl-L-alanyl-gamma-D-glutamyl-meso-2,6-diaminopimelate => UDP-N-acetylmuramoyl-L-alanyl-D-glutamyl-6-carboxy-L-lysyl-D-alanyl-D-alanine. ATP + UDP-N-acetylmuramoyl-L-alanyl-gamma-D-glutamyl-meso-2,6-diaminopimelate + D-Alanyl-D-alanine <=> ADP + Orthophosphate + UDP-N-acetylmuramoyl-L-alanyl-D-glutamyl-6-carboxy-L-lysyl-D-alanyl-D-alanine (R04617, EC 6.3.2.10). Catalysed by UDP-N-acetylmuramoyl-tripeptide--D-alanyl-D-alanine ligase: murF (NOVO_02445).

[Modules complete in this genome]
  Lysine biosynthesis, succinyl-DAP pathway, aspartate => lysine (M00016)
